Alanine and aspartate metabolism in Bacteroides caecimuris I48
Subsystem of AGORA2 Bacteroides caecimuris I48, a genome-scale metabolic model of Bacteroides caecimuris I48, version 2.01. It holds 8 reactions and 10 genes.

reaction | equation | compartment | EC | gene rule | PMID
Alanine Racemase | L-alanine ⇌ D-alanine | cytosol | 5.1.1.1 | ADH74_RS06280 | -
D-alanine--D-alanine ligase (EC 6.3.2.4) | 2 D-alanine + ATP → ADP + D-Alanyl-D-alanine + H+ + phosphate | cytosol | 6.3.2.4 | - | -
Argininosuccinate Lyase | N(omega)-(L-Arginino)succinate ⇌ L-arginine + Fumarate | cytosol | 4.3.2.1 | ADH74_RS12740 | -
Argininosuccinate Synthase | L-aspartate + ATP + L-citrulline → AMP + N(omega)-(L-Arginino)succinate + H+ + Diphosphate | cytosol | 6.3.4.5 | ADH74_RS12795 | -
Asparagine Synthase (Glutamine-Hydrolysing) | L-aspartate + ATP + L-glutamine + H2O → AMP + L-asparagine + L-glutamate + H+ + Diphosphate | cytosol | 6.3.5.4 | ADH74_RS17135 | -
L-Asparagine Amidohydrolase / Cyanoamino Acid Metabolism / Nitrogen Metabolism Ec:3.5.1.1 Ec:3.5.1.38 | L-asparagine + H2O → L-aspartate + Ammonium | cytosol | 3.5.1.38 | ADH74_RS02900 | -
asparagine synthetase | L-aspartate + ATP + Ammonium → AMP + L-asparagine + H+ + Diphosphate | cytosol | 6.3.1.1 | ADH74_RS08045 | -
Aspartate Transaminase | 2-Oxoglutarate + L-aspartate ⇌ L-glutamate + Oxaloacetate | cytosol | 2.6.1.1 | ADH74_RS19065 or ADH74_RS18730 or ADH74_RS00380 or ADH74_RS08940 | -

Genes: ADH74_RS06280, ADH74_RS12740, ADH74_RS12795, ADH74_RS17135, ADH74_RS08045, ADH74_RS19065, ADH74_RS18730, ADH74_RS00380, ADH74_RS08940, ADH74_RS02900